Cell wall organisation > cutin and suberin > cutin polyester biosynthesis
Lonicera japonica, MapMan bin assignment (PLAZA 5.0)

Identifier: 21.9.5
Parent bin: Cell wall organisation > cutin and suberin
Child terms with annotated genes: Cell wall organisation > cutin and suberin > cutin polyester biosynthesis > lysophospholipase (BDG) (3); Cell wall organisation > cutin and suberin > cutin polyester biosynthesis > cutin synthase (CD) (8); Cell wall organisation > cutin and suberin > cutin polyester biosynthesis > cutin synthase (DCR) (1)

Cell wall organisation > cutin and suberin > cutin polyester biosynthesis > lysophospholipase (BDG) (3):
Lj1C1069T12, Lj2A156T50, Lj8A199T29

Cell wall organisation > cutin and suberin > cutin polyester biosynthesis > cutin synthase (CD) (8):
- Lj2C1137T12
- Lj2C48T4
- Lj2C48T6
- Lj4C549T0
- Lj4C550T6
- Lj4C578T2
- Lj4C578T4
- Lju41C6T1

Cell wall organisation > cutin and suberin > cutin polyester biosynthesis > cutin synthase (DCR) (1):
Lj1A1002T28
